Fatty acid synthesis in Mycobacterium avium 104 (part 2 of 3)
Subsystem of AGORA2 Mycobacterium avium 104, a genome-scale metabolic model of Mycobacterium avium 104, version 2.01. It holds 164 reactions and 222 genes.
Reactions are grouped by the subsystem they have in other AGORA2 strains.

- proton + Nicotinamide adenine dinucleotide - reduced + trans-Hexadec-2-enoyl-[acyl-carrier protein] -> Nicotinamide adenine dinucleotide + Palmitoyl-ACP (n-C16:0ACP) in the cytoplasm. enoyl-[acyl-carrier-protein] reductase (NADH) (n-C16:0) (EC 1.3.1.9), encoded by MAV_RS15730.
- proton + Malonyl-[acyl-carrier protein] + Palmitoyl-ACP (n-C16:0ACP) -> 3-Oxooctadecanoyl-[acyl-carrier protein] + acyl carrier protein + Carbon dioxide in the cytoplasm. 3-oxoacyl-[acyl-carrier-protein] synthase (n-C18:0) (EC 2.3.1.41), encoded by (MAV_RS10455 or MAV_RS20835 or MAV_RS10460) and (MAV_RS21210 or MAV_RS22155).
- 3-Oxooctadecanoyl-[acyl-carrier protein] + proton + Nicotinamide adenine dinucleotide phosphate - reduced <-> (R)-3-Hydroxyoctadecanoyl-[acyl-carrier protein] + Nicotinamide adenine dinucleotide phosphate in the cytoplasm. 3-oxoacyl-[acyl-carrier-protein] reductase (n-C18:0) (EC 1.1.1.100), encoded by MAV_RS07520 or MAV_RS18980 or MAV_RS20045 or MAV_RS13005 or MAV_RS05960 or MAV_RS17505 or MAV_RS09210 or MAV_RS06695 or MAV_RS10025 or MAV_RS24560 or MAV_RS21535 or MAV_RS04515 or MAV_RS06685 or MAV_RS16995 or MAV_RS09055 or MAV_RS24410 or MAV_RS03435 or MAV_RS04280 or MAV_RS16990 or MAV_RS14765 or MAV_RS24985 or MAV_RS07595 or MAV_RS15735 or MAV_RS20035 or MAV_RS23625 or MAV_RS08775 or MAV_RS24415 or MAV_RS14795 or MAV_RS14470 or MAV_RS12245.
- (R)-3-Hydroxyoctadecanoyl-[acyl-carrier protein] -> Water + trans-octadec-2-enoyl-[acyl-carrier protein] in the cytoplasm. 3-hydroxyacyl-[acyl-carrier-protein] dehydratase (n-C18:0) (EC 4.2.1.59), no gene assigned.
- proton + Nicotinamide adenine dinucleotide - reduced + trans-octadec-2-enoyl-[acyl-carrier protein] -> Nicotinamide adenine dinucleotide + Octadecanoyl-ACP (n-C18:0ACP) in the cytoplasm. enoyl-[acyl-carrier-protein] reductase (NADH) (n-C18:0) (EC 1.3.1.9), encoded by MAV_RS15730.
- proton + Nicotinamide adenine dinucleotide phosphate - reduced + trans-octadec-2-enoyl-[acyl-carrier protein] -> Nicotinamide adenine dinucleotide phosphate + Octadecanoyl-ACP (n-C18:0ACP) in the cytoplasm. enoyl-[acyl-carrier-protein] reductase (NADPH) (n-C18:0) (EC 1.3.1.10), encoded by MAV_RS25040 or MAV_RS14435.
- proton + Nicotinamide adenine dinucleotide phosphate - reduced + trans-Hexadec-2-enoyl-[acyl-carrier protein] -> Nicotinamide adenine dinucleotide phosphate + Palmitoyl-ACP (n-C16:0ACP) in the cytoplasm. enoyl-[acyl-carrier-protein] reductase (NADPH) (n-C16:0) (EC 1.3.1.10), encoded by MAV_RS25040 or MAV_RS14435.
- 4-methyl-trans-pent-2-enoyl-ACP + proton + Nicotinamide adenine dinucleotide phosphate - reduced -> 4-methyl-pentanoyl-ACP + Nicotinamide adenine dinucleotide phosphate in the cytoplasm. 4mtpent2eACP[c][e]:nad[c]P+ oxidoreductase (A-specific) (EC 1.3.1.10), encoded by MAV_RS25040 or MAV_RS14435.
- 4-methyl-pentanoyl-ACP + proton + Malonyl-[acyl-carrier protein] -> 6-methyl-3-oxo-heptanoyl-ACP + acyl carrier protein + Carbon dioxide in the cytoplasm. 4-methyl-pentanoyl-ACPmalonyl-[acyl-carrier-protein] C-acyltransferase (decarboxylating) (EC 2.3.1.41), encoded by (MAV_RS10460 or MAV_RS10455 or MAV_RS20835) and (MAV_RS22155 or MAV_RS21210).
- 6-methyl-3-oxo-heptanoyl-ACP + proton + Nicotinamide adenine dinucleotide phosphate - reduced <-> 6-methyl-3-hydroxy-heptanoyl-ACP + Nicotinamide adenine dinucleotide phosphate in the cytoplasm. 6-methyl-3-oxo-heptanoyl-ACPNADP+ oxidoreductase (EC 1.1.1.100), encoded by MAV_RS17505 or MAV_RS05960 or MAV_RS06695 or MAV_RS09210 or MAV_RS18980 or MAV_RS07520 or MAV_RS20045 or MAV_RS13005 or MAV_RS21535 or MAV_RS10025 or MAV_RS24560 or MAV_RS24410 or MAV_RS04280 or MAV_RS03435 or MAV_RS09055 or MAV_RS16990 or MAV_RS14765 or MAV_RS06685 or MAV_RS04515 or MAV_RS16995 or MAV_RS23625 or MAV_RS20035 or MAV_RS12245 or MAV_RS08775 or MAV_RS24415 or MAV_RS14795 or MAV_RS14470 or MAV_RS07595 or MAV_RS24985 or MAV_RS15735.
- 4-methyl-trans-pent-2-enoyl-ACP + proton + Nicotinamide adenine dinucleotide - reduced -> 4-methyl-pentanoyl-ACP + Nicotinamide adenine dinucleotide in the cytoplasm. 4-methyl-trans-pent-2-enoyl-ACPNAD+ oxidoreductase (A-specific) (EC 1.3.1.9), encoded by MAV_RS15730.
- 6-methyl-trans-hept-2-enoyl-ACP + proton + Nicotinamide adenine dinucleotide phosphate - reduced -> 6-methyl-heptanoyl-ACP + Nicotinamide adenine dinucleotide phosphate in the cytoplasm. 6mthept2eACP[c][e]:nad[c]P+ oxidoreductase (A-specific) (EC 1.3.1.10), encoded by MAV_RS14435 or MAV_RS25040.
- 6-methyl-heptanoyl-ACP + proton + Malonyl-[acyl-carrier protein] -> 8-methyl-3-oxo-nonanoyl-ACP + acyl carrier protein + Carbon dioxide in the cytoplasm. 6-methyl-heptanoyl-ACPmalonyl-[acyl-carrier-protein] C-acyltransferase (decarboxylating) (EC 2.3.1.41), encoded by (MAV_RS20835 or MAV_RS10455 or MAV_RS10460) and (MAV_RS22155 or MAV_RS21210).
- 8-methyl-3-oxo-nonanoyl-ACP + proton + Nicotinamide adenine dinucleotide phosphate - reduced <-> 8-methyl-3-hydroxy-nonanoyl-ACP + Nicotinamide adenine dinucleotide phosphate in the cytoplasm. 8-methyl-3-oxo-nonanoyl-ACPNADP+ oxidoreductase (EC 1.1.1.100), encoded by MAV_RS23625 or MAV_RS20035 or MAV_RS12245 or MAV_RS08775 or MAV_RS24415 or MAV_RS14795 or MAV_RS14470 or MAV_RS24985 or MAV_RS07595 or MAV_RS15735 or MAV_RS24410 or MAV_RS03435 or MAV_RS04280 or MAV_RS09055 or MAV_RS16990 or MAV_RS14765 or MAV_RS06685 or MAV_RS04515 or MAV_RS16995 or MAV_RS21535 or MAV_RS10025 or MAV_RS24560 or MAV_RS17505 or MAV_RS05960 or MAV_RS06695 or MAV_RS09210 or MAV_RS18980 or MAV_RS07520 or MAV_RS20045 or MAV_RS13005.
- 6-methyl-trans-hept-2-enoyl-ACP + proton + Nicotinamide adenine dinucleotide - reduced -> 6-methyl-heptanoyl-ACP + Nicotinamide adenine dinucleotide in the cytoplasm. 6-methyl-trans-hept-2-enoyl-ACPNAD+ oxidoreductase (A-specific) (EC 1.3.1.9), encoded by MAV_RS15730.
- 8-methyl-trans-non-2-enoyl-ACP + proton + Nicotinamide adenine dinucleotide phosphate - reduced -> 8-methyl-nonanoyl-ACP + Nicotinamide adenine dinucleotide phosphate in the cytoplasm. 8mtnon2eACP[c][e]:nad[c]P+ oxidoreductase (A-specific) (EC 1.3.1.10), encoded by MAV_RS14435 or MAV_RS25040.
- 8-methyl-nonanoyl-ACP + proton + Malonyl-[acyl-carrier protein] -> 10-methyl-3-oxo-undecanoyl-ACP + acyl carrier protein + Carbon dioxide in the cytoplasm. 8-methyl-nonanoyl-ACPmalonyl-[acyl-carrier-protein] C-acyltransferase (decarboxylating) (EC 2.3.1.41), encoded by (MAV_RS21210 or MAV_RS22155) and (MAV_RS10460 or MAV_RS10455 or MAV_RS20835).
- 10-methyl-3-oxo-undecanoyl-ACP + proton + Nicotinamide adenine dinucleotide phosphate - reduced <-> 10-methyl-3-hydroxy-undecanoyl-ACP + Nicotinamide adenine dinucleotide phosphate in the cytoplasm. 10-methyl-3-oxo-undecanoyl-ACPNADP+ oxidoreductase (EC 1.1.1.100), encoded by MAV_RS12245 or MAV_RS14795 or MAV_RS24415 or MAV_RS14470 or MAV_RS08775 or MAV_RS23625 or MAV_RS20035 or MAV_RS15735 or MAV_RS24985 or MAV_RS07595 or MAV_RS16990 or MAV_RS14765 or MAV_RS03435 or MAV_RS24410 or MAV_RS04280 or MAV_RS09055 or MAV_RS16995 or MAV_RS06685 or MAV_RS04515 or MAV_RS21535 or MAV_RS10025 or MAV_RS24560 or MAV_RS06695 or MAV_RS09210 or MAV_RS17505 or MAV_RS05960 or MAV_RS13005 or MAV_RS20045 or MAV_RS07520 or MAV_RS18980.
- 8-methyl-trans-non-2-enoyl-ACP + proton + Nicotinamide adenine dinucleotide - reduced -> 8-methyl-nonanoyl-ACP + Nicotinamide adenine dinucleotide in the cytoplasm. 8-methyl-trans-non-2-enoyl-ACPNAD+ oxidoreductase (A-specific) (EC 1.3.1.9), encoded by MAV_RS15730.
- 2-Methylprop-2-enoyl-CoA + Water -> (S)-3-Hydroxyisobutyryl-CoA in the cytoplasm. 3-hydroxyacyl-CoA dehydratase (3-hydroxyisobutyryl-CoA) (EC 4.2.1.17), encoded by MAV_RS05725 or MAV_RS23830 or WP_011724429.1 or WP_009978049.1 or MAV_RS08860 or MAV_RS00720 or WP_003874231.1 or MAV_RS24400 or WP_011726354.1 or WP_011723933.1 or MAV_RS06160 or MAV_RS24395 or WP_003875736.1 or WP_011724238.1 or MAV_RS18710 or MAV_RS12395 or MAV_RS04145 or WP_009979124.1 or MAV_RS22670 or MAV_RS21595 or WP_003876362.1 or WP_011726449.1 or MAV_RS18880 or WP_003872949.1 or WP_011723995.1 or WP_033722663.1 or MAV_RS12415 or WP_011724046.1 or WP_009975786.1 or MAV_RS07610 or WP_011724236.1 or MAV_RS14070 or MAV_RS14090 or MAV_RS21770 or MAV_RS07585 or MAV_RS24405 or WP_031347693.1 or WP_011724944.1 or MAV_RS21585 or WP_003877873.1 or WP_011724357.1 or MAV_RS23785 or MAV_RS17670 or WP_011723815.1 or MAV_RS20810 or MAV_RS08710 or WP_009977560.1 or WP_003875706.1 or MAV_RS12455 or WP_011726448.1 or MAV_RS08030 or MAV_RS05075 or MAV_RS12615 or MAV_RS15795 or WP_009975795.1 or WP_009975462.1 or MAV_RS13515 or MAV_RS01190 or MAV_RS13065 or WP_049770300.1 or WP_009979156.1 or WP_009974786.1 or MAV_RS04935 or WP_003877431.1 or WP_024637113.1 or WP_011724877.1 or WP_009974502.1 or WP_011724387.1 or MAV_RS07565 or MAV_RS22550 or MAV_RS09300 or MAV_RS03105 or MAV_RS07570 or WP_011724920.1 or WP_011726195.1 or WP_003873545.1 or MAV_RS06130 or MAV_RS12200 or WP_003876433.1 or WP_011725549.1 or MAV_RS09030 or WP_033722495.1 or MAV_RS03235 or WP_011726447.1 or WP_009977095.1 or WP_009975158.1 or MAV_RS17110 or MAV_RS07575.
- 2-methylcrotonoyl-CoA(4-) + Water <-> (2S,3S)-3-hydroxy-2-methylbutanoyl-CoA(4-) in the cytoplasm. 2-Methylprop-2-enoyl-CoA (2-Methylbut-2-enoyl-CoA) (EC 4.2.1.17), encoded by WP_009979156.1 or WP_049770300.1 or WP_009974786.1 or MAV_RS04935 or MAV_RS13065 or MAV_RS01190 or WP_009975462.1 or WP_009975795.1 or MAV_RS13515 or MAV_RS08030 or WP_011726448.1 or MAV_RS12455 or MAV_RS15795 or MAV_RS12615 or MAV_RS05075 or WP_011723815.1 or MAV_RS17670 or WP_003875706.1 or WP_009977560.1 or MAV_RS08710 or MAV_RS20810 or MAV_RS07575 or MAV_RS17110 or WP_011726447.1 or WP_009975158.1 or WP_009977095.1 or MAV_RS03235 or WP_033722495.1 or MAV_RS09030 or MAV_RS06130 or WP_003873545.1 or WP_011726195.1 or WP_011724920.1 or WP_011725549.1 or MAV_RS12200 or WP_003876433.1 or MAV_RS03105 or MAV_RS09300 or MAV_RS22550 or MAV_RS07570 or WP_011724877.1 or WP_024637113.1 or WP_003877431.1 or MAV_RS07565 or WP_009974502.1 or WP_011724387.1 or MAV_RS21595 or MAV_RS22670 or WP_011726449.1 or WP_003876362.1 or WP_011724238.1 or WP_003875736.1 or WP_009979124.1 or MAV_RS04145 or MAV_RS12395 or MAV_RS18710 or MAV_RS24400 or MAV_RS24395 or MAV_RS06160 or WP_011723933.1 or WP_011726354.1 or WP_009978049.1 or WP_011724429.1 or MAV_RS00720 or WP_003874231.1 or MAV_RS08860 or WP_003877873.1 or WP_011724357.1 or MAV_RS23785 or MAV_RS21770 or MAV_RS14090 or MAV_RS21585 or WP_031347693.1 or WP_011724944.1 or MAV_RS07585 or MAV_RS24405 or MAV_RS07610 or MAV_RS14070 or WP_011724236.1 or WP_011723995.1 or WP_033722663.1 or WP_003872949.1 or MAV_RS18880 or MAV_RS12415 or WP_011724046.1 or WP_009975786.1 or MAV_RS12885 or MAV_RS04695.
- (2S,3S)-3-hydroxy-2-methylbutanoyl-CoA(4-) + Nicotinamide adenine dinucleotide <-> 2-methylacetoacetyl-CoA(4-) + proton + Nicotinamide adenine dinucleotide - reduced in the cytoplasm. 3-hydroxyacyl-CoA dehydrogenase (2-Methylacetoacetyl-CoA) (EC 1.1.1.35), encoded by ((MAV_RS12885 or WP_009976795.1 or WP_009975102.1 or MAV_RS04695 or MAV_RS22485) and (MAV_RS04695 or MAV_RS12885)) or WP_003878507.1 or WP_010949839.1 or MAV_RS22485 or MAV_RS04695 or WP_009975102.1 or WP_009976795.1 or MAV_RS12885.
- ATP + Coenzyme A + tetradecanoate (n-C14:0) -> AMP + Diphosphate + Tetradecanoyl-CoA (n-C14:0CoA) in the cytoplasm. Fatty-Acid- Coenzyme A Ligase (Tetradecanoate) (EC 6.2.1.3), encoded by MAV_RS15470 or WP_011723972.1 or MAV_RS12345 or MAV_RS02890 or MAV_RS07550 or MAV_RS07785 or MAV_RS07660 or MAV_RS03140 or MAV_RS16000 or MAV_RS12390 or MAV_RS00155 or MAV_RS14575 or WP_009978620.1 or MAV_RS23835 or MAV_RS16605 or MAV_RS12460 or MAV_RS15380 or MAV_RS06360 or MAV_RS05495 or MAV_RS08810 or MAV_RS15490 or MAV_RS24350 or MAV_RS09390 or WP_011725519.1 or MAV_RS12595 or MAV_RS12270 or MAV_RS24110 or MAV_RS24355 or MAV_RS14310 or MAV_RS25035 or WP_011723988.1 or MAV_RS07555 or MAV_RS07560 or MAV_RS07620 or MAV_RS23780 or WP_011723294.1 or MAV_RS12145 or MAV_RS08420 or MAV_RS04645 or MAV_RS19770 or MAV_RS12765 or WP_011726439.1 or MAV_RS08830 or MAV_RS15990 or MAV_RS14290 or MAV_RS11000 or MAV_RS07845 or MAV_RS08940 or MAV_RS09100 or WP_011723664.1 or MAV_RS13240 or MAV_RS12285 or MAV_RS06440 or MAV_RS03110 or MAV_RS25215 or MAV_RS25000 or WP_009976530.1 or MAV_RS14075 or MAV_RS16865 or MAV_RS24455 or MAV_RS09010 or MAV_RS23515 or MAV_RS22060 or MAV_RS10095 or MAV_RS17520 or WP_011725106.1.
- Flavin adenine dinucleotide oxidized + Tetradecanoyl-CoA (n-C14:0CoA) <-> Flavin adenine dinucleotide reduced + trans-Tetradec-2-enoyl-CoA in the cytoplasm. acyl-CoA dehydrogenase (tetradecanoyl-CoA) (EC 1.3.3.6, 1.3.8.7, 1.3.8.8), encoded by MAV_RS14490 or MAV_RS03010 or MAV_RS04210 or MAV_RS04185 or MAV_RS20390.
- proton + Nicotinamide adenine dinucleotide - reduced + trans-Tetradec-2-enoyl-CoA -> Nicotinamide adenine dinucleotide + Tetradecanoyl-CoA (n-C14:0CoA) in the cytoplasm. acyl-CoA dehydrogenase (tetradecanoyl-CoA), reversed (EC 1.3.8.7, 1.3.8.8), encoded by MAV_RS12220 or MAV_RS05210 or MAV_RS12410 or MAV_RS03145 or MAV_RS23505 or MAV_RS17320 or MAV_RS19255 or MAV_RS17625 or MAV_RS24315 or MAV_RS23820 or MAV_RS04795 or MAV_RS08735 or MAV_RS09025 or MAV_RS02880 or MAV_RS24825 or MAV_RS21190.
- (S)-3-Hydroxytetradecanoyl-CoA <-> Water + trans-Tetradec-2-enoyl-CoA in the cytoplasm. 3-hydroxyacyl-CoA dehydratase (3-hydroxytetradecanoyl-CoA) (EC 4.2.1.17), encoded by MAV_RS18880 or WP_003872949.1 or WP_011723995.1 or WP_033722663.1 or WP_009975786.1 or WP_011724046.1 or MAV_RS12415 or MAV_RS07610 or WP_011724236.1 or MAV_RS14070 or MAV_RS14090 or MAV_RS21770 or MAV_RS24405 or MAV_RS07585 or WP_011724944.1 or WP_031347693.1 or MAV_RS21585 or WP_003877873.1 or MAV_RS23785 or WP_011724357.1 or WP_011724429.1 or WP_009978049.1 or MAV_RS08860 or MAV_RS00720 or WP_003874231.1 or MAV_RS24400 or WP_011726354.1 or WP_011723933.1 or MAV_RS06160 or MAV_RS24395 or WP_003875736.1 or WP_011724238.1 or MAV_RS18710 or MAV_RS12395 or MAV_RS04145 or WP_009979124.1 or MAV_RS22670 or MAV_RS21595 or WP_003876362.1 or WP_011726449.1 or WP_003877431.1 or WP_024637113.1 or WP_011724877.1 or WP_011724387.1 or WP_009974502.1 or MAV_RS07565 or MAV_RS22550 or MAV_RS09300 or MAV_RS03105 or MAV_RS07570 or WP_011724920.1 or WP_011726195.1 or WP_003873545.1 or MAV_RS06130 or WP_003876433.1 or MAV_RS12200 or WP_011725549.1 or WP_033722495.1 or MAV_RS09030 or WP_009977095.1 or WP_011726447.1 or WP_009975158.1 or MAV_RS03235 or MAV_RS07575 or MAV_RS17110 or MAV_RS17670 or WP_011723815.1 or MAV_RS20810 or MAV_RS08710 or WP_009977560.1 or WP_003875706.1 or MAV_RS12455 or WP_011726448.1 or MAV_RS08030 or MAV_RS05075 or MAV_RS12615 or MAV_RS15795 or WP_009975795.1 or WP_009975462.1 or MAV_RS13515 or MAV_RS13065 or MAV_RS01190 or WP_009979156.1 or WP_049770300.1 or WP_009974786.1 or MAV_RS04935.
- ATP + Coenzyme A + Hexadecanoate (n-C16:0) -> AMP + Palmitoyl-CoA (n-C16:0CoA) + Diphosphate in the cytoplasm. C160 Fatty Acid Activation (EC 6.2.1.3), encoded by MAV_RS09100 or MAV_RS08940 or MAV_RS07845 or MAV_RS11000 or MAV_RS14290 or MAV_RS12285 or MAV_RS13240 or WP_011723664.1 or MAV_RS12145 or WP_011723294.1 or MAV_RS23780 or MAV_RS07560 or MAV_RS07620 or MAV_RS15990 or MAV_RS08830 or WP_011726439.1 or MAV_RS19770 or MAV_RS12765 or MAV_RS04645 or MAV_RS08420 or MAV_RS09010 or MAV_RS24455 or MAV_RS16865 or MAV_RS14075 or WP_011725106.1 or MAV_RS17520 or MAV_RS10095 or MAV_RS22060 or MAV_RS23515 or MAV_RS25215 or MAV_RS06440 or MAV_RS03110 or WP_009976530.1 or MAV_RS25000 or MAV_RS03140 or MAV_RS07660 or MAV_RS07785 or MAV_RS02890 or MAV_RS07550 or MAV_RS14575 or MAV_RS00155 or MAV_RS12390 or MAV_RS16000 or MAV_RS15470 or MAV_RS12345 or WP_011723972.1 or MAV_RS12595 or MAV_RS12270 or WP_011725519.1 or MAV_RS09390 or MAV_RS15490 or MAV_RS24350 or MAV_RS07555 or WP_011723988.1 or MAV_RS25035 or MAV_RS14310 or MAV_RS24355 or MAV_RS24110 or MAV_RS12460 or MAV_RS16605 or MAV_RS23835 or WP_009978620.1 or MAV_RS08810 or MAV_RS05495 or MAV_RS06360 or MAV_RS15380.
- Flavin adenine dinucleotide oxidized + Palmitoyl-CoA (n-C16:0CoA) <-> Flavin adenine dinucleotide reduced + trans-Hexadec-2-enoyl-CoA in the cytoplasm. acyl-CoA dehydrogenase (hexadecanoyl-CoA) (EC 1.3.3.6, 1.3.8.7, 1.3.8.8), encoded by MAV_RS20390 or MAV_RS04185 or MAV_RS04210 or MAV_RS03010 or MAV_RS14490.
- proton + trans-Hexadec-2-enoyl-CoA + Nicotinamide adenine dinucleotide - reduced -> Nicotinamide adenine dinucleotide + Palmitoyl-CoA (n-C16:0CoA) in the cytoplasm. acyl-CoA dehydrogenase (hexadecanoyl-CoA), irreversible (EC 1.3.8.7, 1.3.8.8), encoded by MAV_RS17320 or MAV_RS19255 or MAV_RS23505 or MAV_RS03145 or MAV_RS12410 or MAV_RS12220 or MAV_RS05210 or MAV_RS24825 or MAV_RS21190 or MAV_RS09025 or MAV_RS02880 or MAV_RS08735 or MAV_RS04795 or MAV_RS23820 or MAV_RS24315 or MAV_RS17625.
- (S)-3-Hydroxyhexadecanoyl-CoA <-> Water + trans-Hexadec-2-enoyl-CoA in the cytoplasm. 3-hydroxyacyl-CoA dehydratase (3-hydroxyhexadecanoyl-CoA) (EC 4.2.1.17), encoded by WP_011724046.1 or MAV_RS12415 or WP_009975786.1 or MAV_RS18880 or WP_003872949.1 or WP_033722663.1 or WP_011723995.1 or WP_011724236.1 or MAV_RS14070 or MAV_RS07610 or MAV_RS07585 or MAV_RS24405 or WP_011724944.1 or WP_031347693.1 or MAV_RS21585 or MAV_RS14090 or MAV_RS21770 or MAV_RS23785 or WP_011724357.1 or WP_003877873.1 or MAV_RS08860 or MAV_RS00720 or WP_003874231.1 or WP_011724429.1 or WP_009978049.1 or WP_011726354.1 or WP_011723933.1 or MAV_RS06160 or MAV_RS24395 or MAV_RS24400 or MAV_RS18710 or MAV_RS12395 or MAV_RS04145 or WP_009979124.1 or WP_003875736.1 or WP_011724238.1 or WP_003876362.1 or WP_011726449.1 or MAV_RS22670 or MAV_RS21595 or WP_011724387.1 or WP_009974502.1 or MAV_RS07565 or WP_003877431.1 or WP_024637113.1 or WP_011724877.1 or MAV_RS07570 or MAV_RS22550 or MAV_RS09300 or MAV_RS03105 or MAV_RS12200 or WP_003876433.1 or WP_011725549.1 or WP_011724920.1 or WP_011726195.1 or WP_003873545.1 or MAV_RS06130 or WP_033722495.1 or MAV_RS09030 or WP_009975158.1 or WP_011726447.1 or WP_009977095.1 or MAV_RS03235 or MAV_RS17110 or MAV_RS07575 or MAV_RS20810 or MAV_RS08710 or WP_003875706.1 or WP_009977560.1 or MAV_RS17670 or WP_011723815.1 or MAV_RS05075 or MAV_RS12615 or MAV_RS15795 or MAV_RS12455 or WP_011726448.1 or MAV_RS08030 or MAV_RS13515 or WP_009975795.1 or WP_009975462.1 or MAV_RS13065 or MAV_RS01190 or WP_049770300.1 or WP_009979156.1 or MAV_RS04935 or WP_009974786.1.
- ATP + Coenzyme A + Hexadecenoate (n-C16:1) <-> AMP + Hexadecenoyl-CoA (n-C16:1CoA) + Diphosphate in the cytoplasm. Fatty-Acid- Coenzyme A Ligase (Hexadecenoate), encoded by MAV_RS12270 or MAV_RS12595 or WP_011725519.1 or MAV_RS09390 or MAV_RS15490 or MAV_RS24350 or MAV_RS07555 or WP_011723988.1 or MAV_RS25035 or MAV_RS14310 or MAV_RS24355 or MAV_RS24110 or MAV_RS12460 or MAV_RS16605 or MAV_RS23835 or WP_009978620.1 or MAV_RS08810 or MAV_RS05495 or MAV_RS06360 or MAV_RS15380 or MAV_RS03140 or MAV_RS07660 or MAV_RS07785 or MAV_RS07550 or MAV_RS02890 or MAV_RS14575 or MAV_RS00155 or MAV_RS12390 or MAV_RS16000 or MAV_RS15470 or MAV_RS12345 or WP_011723972.1 or MAV_RS09010 or MAV_RS24455 or MAV_RS16865 or MAV_RS14075 or WP_011725106.1 or MAV_RS17520 or MAV_RS10095 or MAV_RS22060 or MAV_RS23515 or MAV_RS25215 or MAV_RS03110 or MAV_RS06440 or WP_009976530.1 or MAV_RS25000 or MAV_RS09100 or MAV_RS08940 or MAV_RS07845 or MAV_RS11000 or MAV_RS14290 or MAV_RS12285 or MAV_RS13240 or WP_011723664.1 or MAV_RS12145 or WP_011723294.1 or MAV_RS23780 or MAV_RS07620 or MAV_RS07560 or MAV_RS15990 or MAV_RS08830 or WP_011726439.1 or MAV_RS12765 or MAV_RS19770 or MAV_RS04645 or MAV_RS08420.
- ATP + Coenzyme A + octadecanoate (n-C18:0) -> AMP + Diphosphate + Stearoyl-CoA (n-C18:0CoA) in the cytoplasm. C180 Fatty Acid Activation (EC 6.2.1.3), encoded by MAV_RS12595 or MAV_RS12270 or WP_011725519.1 or MAV_RS09390 or MAV_RS15490 or MAV_RS24350 or MAV_RS07555 or MAV_RS25035 or WP_011723988.1 or MAV_RS14310 or MAV_RS24110 or MAV_RS24355 or MAV_RS12460 or MAV_RS16605 or MAV_RS23835 or WP_009978620.1 or MAV_RS08810 or MAV_RS05495 or MAV_RS06360 or MAV_RS15380 or MAV_RS03140 or MAV_RS07660 or MAV_RS07785 or MAV_RS07550 or MAV_RS02890 or MAV_RS14575 or MAV_RS00155 or MAV_RS12390 or MAV_RS16000 or MAV_RS15470 or MAV_RS12345 or WP_011723972.1 or MAV_RS09010 or MAV_RS24455 or MAV_RS16865 or MAV_RS14075 or WP_011725106.1 or MAV_RS17520 or MAV_RS10095 or MAV_RS22060 or MAV_RS23515 or MAV_RS25215 or MAV_RS06440 or MAV_RS03110 or WP_009976530.1 or MAV_RS25000 or MAV_RS09100 or MAV_RS08940 or MAV_RS07845 or MAV_RS11000 or MAV_RS14290 or MAV_RS12285 or MAV_RS13240 or WP_011723664.1 or MAV_RS12145 or WP_011723294.1 or MAV_RS23780 or MAV_RS07620 or MAV_RS07560 or MAV_RS15990 or MAV_RS08830 or WP_011726439.1 or MAV_RS12765 or MAV_RS19770 or MAV_RS04645 or MAV_RS08420.
- ATP + Coenzyme A + octadecenoate (n-C18:1) -> AMP + Octadecenoyl-CoA (n-C18:1CoA) + Diphosphate in the cytoplasm. C181 Fatty Acid Activation (EC 6.2.1.3), encoded by MAV_RS22060 or MAV_RS23515 or WP_011725106.1 or MAV_RS17520 or MAV_RS10095 or MAV_RS16865 or MAV_RS14075 or MAV_RS09010 or MAV_RS24455 or MAV_RS25000 or WP_009976530.1 or MAV_RS03110 or MAV_RS06440 or MAV_RS25215 or WP_011723664.1 or MAV_RS12285 or MAV_RS13240 or MAV_RS07845 or MAV_RS11000 or MAV_RS14290 or MAV_RS09100 or MAV_RS08940 or MAV_RS12765 or MAV_RS19770 or MAV_RS08420 or MAV_RS04645 or MAV_RS15990 or MAV_RS08830 or WP_011726439.1 or MAV_RS07560 or MAV_RS07620 or WP_011723294.1 or MAV_RS12145 or MAV_RS23780 or MAV_RS24110 or MAV_RS24355 or MAV_RS07555 or WP_011723988.1 or MAV_RS25035 or MAV_RS14310 or MAV_RS09390 or MAV_RS15490 or MAV_RS24350 or MAV_RS12270 or MAV_RS12595 or WP_011725519.1 or MAV_RS05495 or MAV_RS06360 or MAV_RS15380 or MAV_RS08810 or MAV_RS23835 or WP_009978620.1 or MAV_RS12460 or MAV_RS16605 or MAV_RS12390 or MAV_RS00155 or MAV_RS16000 or MAV_RS14575 or MAV_RS07660 or MAV_RS07785 or MAV_RS07550 or MAV_RS02890 or MAV_RS03140 or WP_011723972.1 or MAV_RS12345 or MAV_RS15470.
- ATP + Coenzyme A + Fatty acid (Anteiso-C15:0) <-> fa4coa,Anteiso-C15:0 CoA Anteisopentadecanoyl-CoA + AMP + Diphosphate in the cytoplasm. fatty-acid--CoA ligase (ANTEISO15) (EC 6.2.1.3), encoded by MAV_RS15470 or WP_011723972.1 or MAV_RS12345 or MAV_RS07660 or MAV_RS07785 or MAV_RS02890 or MAV_RS07550 or MAV_RS03140 or MAV_RS00155 or MAV_RS12390 or MAV_RS16000 or MAV_RS14575 or MAV_RS23835 or WP_009978620.1 or MAV_RS12460 or MAV_RS16605 or MAV_RS05495 or MAV_RS06360 or MAV_RS15380 or MAV_RS08810 or MAV_RS09390 or MAV_RS15490 or MAV_RS24350 or MAV_RS12595 or MAV_RS12270 or WP_011725519.1 or MAV_RS24110 or MAV_RS24355 or MAV_RS07555 or MAV_RS25035 or WP_011723988.1 or MAV_RS14310 or MAV_RS07560 or MAV_RS07620 or MAV_RS12145 or WP_011723294.1 or MAV_RS23780 or MAV_RS19770 or MAV_RS12765 or MAV_RS04645 or MAV_RS08420 or MAV_RS15990 or MAV_RS08830 or WP_011726439.1 or MAV_RS07845 or MAV_RS11000 or MAV_RS14290 or MAV_RS09100 or MAV_RS08940 or WP_011723664.1 or MAV_RS12285 or MAV_RS13240 or MAV_RS03110 or MAV_RS06440 or MAV_RS25215 or MAV_RS25000 or WP_009976530.1 or MAV_RS16865 or MAV_RS14075 or MAV_RS09010 or MAV_RS24455 or MAV_RS22060 or MAV_RS23515 or WP_011725106.1 or MAV_RS17520 or MAV_RS10095.
- ATP + Coenzyme A + Fatty acid (Anteiso-C17:0) <-> fa12coa,Anteiso-C17:0 CoA Anteisoheptadecanoyl-CoA + AMP + Diphosphate in the cytoplasm. fatty-acid--CoA ligase (ANTEISO17) (EC 6.2.1.3), encoded by MAV_RS15470 or WP_011723972.1 or MAV_RS12345 or MAV_RS07660 or MAV_RS02890 or MAV_RS07550 or MAV_RS07785 or MAV_RS03140 or MAV_RS00155 or MAV_RS12390 or MAV_RS16000 or MAV_RS14575 or MAV_RS23835 or WP_009978620.1 or MAV_RS12460 or MAV_RS16605 or MAV_RS06360 or MAV_RS05495 or MAV_RS15380 or MAV_RS08810 or MAV_RS15490 or MAV_RS24350 or MAV_RS09390 or WP_011725519.1 or MAV_RS12595 or MAV_RS12270 or MAV_RS24355 or MAV_RS24110 or MAV_RS25035 or WP_011723988.1 or MAV_RS07555 or MAV_RS14310 or MAV_RS07560 or MAV_RS07620 or MAV_RS23780 or WP_011723294.1 or MAV_RS12145 or MAV_RS19770 or MAV_RS12765 or MAV_RS04645 or MAV_RS08420 or MAV_RS08830 or MAV_RS15990 or WP_011726439.1 or MAV_RS11000 or MAV_RS07845 or MAV_RS14290 or MAV_RS09100 or MAV_RS08940 or WP_011723664.1 or MAV_RS13240 or MAV_RS12285 or MAV_RS06440 or MAV_RS03110 or MAV_RS25215 or MAV_RS25000 or WP_009976530.1 or MAV_RS14075 or MAV_RS16865 or MAV_RS24455 or MAV_RS09010 or MAV_RS22060 or MAV_RS23515 or WP_011725106.1 or MAV_RS17520 or MAV_RS10095.
- ATP + Coenzyme A + Fatty acid (Iso-C14:0) <-> AMP + fa1coa,Iso-C14:0 CoA Isotetradecanoyl-CoA + Diphosphate in the cytoplasm. fatty-acid--CoA ligase (ISO14) (EC 6.2.1.3), encoded by MAV_RS14575 or MAV_RS16000 or MAV_RS12390 or MAV_RS00155 or MAV_RS03140 or MAV_RS07785 or MAV_RS02890 or MAV_RS07550 or MAV_RS07660 or MAV_RS12345 or WP_011723972.1 or MAV_RS15470 or MAV_RS14310 or MAV_RS07555 or WP_011723988.1 or MAV_RS25035 or MAV_RS24110 or MAV_RS24355 or MAV_RS12595 or MAV_RS12270 or WP_011725519.1 or MAV_RS09390 or MAV_RS15490 or MAV_RS24350 or MAV_RS08810 or MAV_RS15380 or MAV_RS05495 or MAV_RS06360 or MAV_RS16605 or MAV_RS12460 or WP_009978620.1 or MAV_RS23835 or MAV_RS12285 or MAV_RS13240 or WP_011723664.1 or MAV_RS08940 or MAV_RS09100 or MAV_RS14290 or MAV_RS07845 or MAV_RS11000 or WP_011726439.1 or MAV_RS15990 or MAV_RS08830 or MAV_RS08420 or MAV_RS04645 or MAV_RS19770 or MAV_RS12765 or WP_011723294.1 or MAV_RS12145 or MAV_RS23780 or MAV_RS07560 or MAV_RS07620 or MAV_RS10095 or MAV_RS17520 or WP_011725106.1 or MAV_RS23515 or MAV_RS22060 or MAV_RS09010 or MAV_RS24455 or MAV_RS16865 or MAV_RS14075 or WP_009976530.1 or MAV_RS25000 or MAV_RS25215 or MAV_RS06440 or MAV_RS03110.
- ATP + Coenzyme A + Fatty acid (Iso-C15:0) <-> AMP + fa3coa,Iso-C15:0 CoA Isopentadecanoyl-CoA + Diphosphate in the cytoplasm. fatty-acid--CoA ligase (ISO15) (EC 6.2.1.3), encoded by WP_011726439.1 or MAV_RS15990 or MAV_RS08830 or MAV_RS04645 or MAV_RS08420 or MAV_RS19770 or MAV_RS12765 or MAV_RS12145 or WP_011723294.1 or MAV_RS23780 or MAV_RS07560 or MAV_RS07620 or MAV_RS12285 or MAV_RS13240 or WP_011723664.1 or MAV_RS08940 or MAV_RS09100 or MAV_RS14290 or MAV_RS07845 or MAV_RS11000 or WP_009976530.1 or MAV_RS25000 or MAV_RS25215 or MAV_RS06440 or MAV_RS03110 or MAV_RS10095 or WP_011725106.1 or MAV_RS17520 or MAV_RS23515 or MAV_RS22060 or MAV_RS09010 or MAV_RS24455 or MAV_RS16865 or MAV_RS14075 or MAV_RS12345 or WP_011723972.1 or MAV_RS15470 or MAV_RS14575 or MAV_RS16000 or MAV_RS12390 or MAV_RS00155 or MAV_RS03140 or MAV_RS07785 or MAV_RS02890 or MAV_RS07550 or MAV_RS07660 or MAV_RS08810 or MAV_RS15380 or MAV_RS05495 or MAV_RS06360 or MAV_RS16605 or MAV_RS12460 or WP_009978620.1 or MAV_RS23835 or MAV_RS14310 or MAV_RS07555 or MAV_RS25035 or WP_011723988.1 or MAV_RS24355 or MAV_RS24110 or MAV_RS12595 or MAV_RS12270 or WP_011725519.1 or MAV_RS09390 or MAV_RS24350 or MAV_RS15490.
- ATP + Coenzyme A + Fatty acid (iso-C16:0) <-> AMP + fa6coa,Iso-C16:0 CoA Isohexadecanoyl-CoA + Diphosphate in the cytoplasm. fatty-acid--CoA ligase (ISO16) (EC 6.2.1.3), encoded by MAV_RS08810 or MAV_RS06360 or MAV_RS05495 or MAV_RS15380 or MAV_RS12460 or MAV_RS16605 or MAV_RS23835 or WP_009978620.1 or WP_011723988.1 or MAV_RS25035 or MAV_RS07555 or MAV_RS14310 or MAV_RS24110 or MAV_RS24355 or WP_011725519.1 or MAV_RS12270 or MAV_RS12595 or MAV_RS15490 or MAV_RS24350 or MAV_RS09390 or MAV_RS12345 or WP_011723972.1 or MAV_RS15470 or MAV_RS14575 or MAV_RS00155 or MAV_RS12390 or MAV_RS16000 or MAV_RS03140 or MAV_RS07660 or MAV_RS07550 or MAV_RS02890 or MAV_RS07785 or WP_009976530.1 or MAV_RS25000 or MAV_RS25215 or MAV_RS06440 or MAV_RS03110 or WP_011725106.1 or MAV_RS17520 or MAV_RS10095 or MAV_RS22060 or MAV_RS23515 or MAV_RS24455 or MAV_RS09010 or MAV_RS14075 or MAV_RS16865 or MAV_RS08830 or MAV_RS15990 or WP_011726439.1 or MAV_RS19770 or MAV_RS12765 or MAV_RS08420 or MAV_RS04645 or MAV_RS23780 or MAV_RS12145 or WP_011723294.1 or MAV_RS07560 or MAV_RS07620 or MAV_RS13240 or MAV_RS12285 or WP_011723664.1 or MAV_RS09100 or MAV_RS08940 or MAV_RS11000 or MAV_RS07845 or MAV_RS14290.